# Citrate cycle (TCA cycle) - Proteiniclasticum sp. QWL-01
KEGG pathway proq00020
Organism: Proteiniclasticum sp. QWL-01 (Prokaryotes > Bacteria > Clostridia > Proteiniclasticum)
Projected from a reference pathway through KEGG orthologs, so not all of it need apply to this organism.
Only part of this genome's gene assignments is listed here.
Class: Metabolism > Carbohydrate metabolism

[Reactions]
Enzyme N6-(dihydrolipoyl)lysine <=> Enzyme N6-(lipoyl)lysine. Enzyme N6-(dihydrolipoyl)lysine + NAD+ <=> Enzyme N6-(lipoyl)lysine + NADH + H+ (R07618, EC 1.8.1.4). Catalysed by dihydrolipoyl dehydrogenase: lpdA (P6M73_11645).
2-Oxoglutarate <=> Succinyl-CoA. 2 Reduced ferredoxin + Succinyl-CoA + CO2 + 2 H+ <=> 2 Oxidized ferredoxin + 2-Oxoglutarate + CoA (R01197, EC 1.2.7.11, 1.2.7.3). Catalysed by 2-oxoglutarate/2-oxoacid ferredoxin oxidoreductase subunit alpha: P6M73_02600; 2-oxoglutarate/2-oxoacid ferredoxin oxidoreductase subunit beta: P6M73_02605.
Fumarate <=> (S)-Malate. (S)-Malate <=> Fumarate + H2O (R01082, EC 4.2.1.2). Catalysed by fumarate hydratase subunit alpha: P6M73_02465; fumarate hydratase subunit beta: P6M73_02470.
Pyruvate <=> Acetyl-CoA. 2 Reduced ferredoxin + Acetyl-CoA + CO2 + 2 H+ <=> 2 Oxidized ferredoxin + Pyruvate + CoA (R01196, EC 1.2.7.1, 1.2.7.11). Catalysed by 2-oxoglutarate/2-oxoacid ferredoxin oxidoreductase subunit alpha: P6M73_02600; 2-oxoglutarate/2-oxoacid ferredoxin oxidoreductase subunit beta: P6M73_02605; pyruvate-ferredoxin/flavodoxin oxidoreductase: nifJ (P6M73_10175).
Oxaloacetate => Phosphoenolpyruvate. ATP + Oxaloacetate <=> ADP + Phosphoenolpyruvate + CO2 (R00341, EC 4.1.1.49). Catalysed by phosphoenolpyruvate carboxykinase (ATP): pckA (P6M73_15890).

[Modules complete in this genome]
Gluconeogenesis, oxaloacetate => fructose-6P (M00003)
Pyruvate oxidation, pyruvate => acetyl-CoA (M00307)
